Pathway: Fatty acid degradation - Bradyrhizobium pachyrhizi
KEGG pathway bpah00071
Organism: Bradyrhizobium pachyrhizi (Prokaryotes > Bacteria > Alphaproteobacteria > Bradyrhizobium)
The steps and any description are KEGG's general ones. This genome's genes are matched to them by orthology.
Class: Metabolism > Lipid metabolism

beta-Oxidation (module M00087, complete in this genome):
1. Palmitoyl-CoA => trans-Hexadec-2-enoyl-CoA. Palmitoyl-CoA + FAD <=> trans-Hexadec-2-enoyl-CoA + FADH2 (R01279, EC 1.3.8.7, 1.3.8.8, 1.3.99.-). Catalysed by acyl-CoA dehydrogenase: QA639_37565, QA639_40475, QA639_01155, QA639_02825, QA639_03090, QA639_07455, QA639_08590, QA639_09950, QA639_11775, QA639_15170, QA639_15205, QA639_17590, QA639_17860, QA639_18355, QA639_18700, QA639_20085, QA639_26375, QA639_08785; long-chain-acyl-CoA dehydrogenase: QA639_30585; acyl-CoA dehydrogenase: QA639_10985.
2. trans-Hexadec-2-enoyl-CoA <=> (S)-3-Hydroxyhexadecanoyl-CoA. (S)-3-Hydroxyhexadecanoyl-CoA <=> trans-Hexadec-2-enoyl-CoA + H2O (R04738, EC 4.2.1.17). Catalysed by enoyl-CoA hydratase: QA639_15750; 3-hydroxyacyl-CoA dehydrogenase / enoyl-CoA hydratase / 3-hydroxybutyryl-CoA epimerase: QA639_38940, QA639_10995.
3. (S)-3-Hydroxyhexadecanoyl-CoA <=> 3-Oxopalmitoyl-CoA. (S)-3-Hydroxyhexadecanoyl-CoA + NAD+ <=> 3-Oxopalmitoyl-CoA + NADH + H+ (R04737, EC 1.1.1.35). Catalysed by 3-hydroxyacyl-CoA dehydrogenase / enoyl-CoA hydratase / 3-hydroxybutyryl-CoA epimerase: QA639_38940, QA639_10995; 3-hydroxyacyl-CoA dehydrogenase: QA639_39300.
4. 3-Oxopalmitoyl-CoA <=> Tetradecanoyl-CoA + Acetyl-CoA. Reaction R03991. No gene is listed for this step.
5. Tetradecanoyl-CoA => trans-Tetradec-2-enoyl-CoA. Tetradecanoyl-CoA + FAD <=> trans-Tetradec-2-enoyl-CoA + FADH2 (R03990, EC 1.3.8.7, 1.3.8.8, 1.3.99.-). Catalysed by acyl-CoA dehydrogenase: QA639_37565, QA639_40475, QA639_01155, QA639_02825, QA639_03090, QA639_07455, QA639_08590, QA639_09950, QA639_11775, QA639_15170, QA639_15205, QA639_17590, QA639_17860, QA639_18355, QA639_18700, QA639_20085, QA639_26375, QA639_08785; long-chain-acyl-CoA dehydrogenase: QA639_30585; acyl-CoA dehydrogenase: QA639_10985.
6. trans-Tetradec-2-enoyl-CoA <=> (S)-3-Hydroxytetradecanoyl-CoA. (S)-3-Hydroxytetradecanoyl-CoA <=> trans-Tetradec-2-enoyl-CoA + H2O (R04740, EC 4.2.1.17). Catalysed by enoyl-CoA hydratase: QA639_15750; 3-hydroxyacyl-CoA dehydrogenase / enoyl-CoA hydratase / 3-hydroxybutyryl-CoA epimerase: QA639_38940, QA639_10995.
7. (S)-3-Hydroxytetradecanoyl-CoA <=> 3-Oxotetradecanoyl-CoA. (S)-3-Hydroxytetradecanoyl-CoA + NAD+ <=> 3-Oxotetradecanoyl-CoA + NADH (R04739, EC 1.1.1.35). Catalysed by 3-hydroxyacyl-CoA dehydrogenase / enoyl-CoA hydratase / 3-hydroxybutyryl-CoA epimerase: QA639_38940, QA639_10995; 3-hydroxyacyl-CoA dehydrogenase: QA639_39300.
8. 3-Oxotetradecanoyl-CoA <=> Lauroyl-CoA + Acetyl-CoA. Reaction R03858. No gene is listed for this step.
9. Lauroyl-CoA => 2-trans-Dodecenoyl-CoA. Lauroyl-CoA + FAD <=> 2-trans-Dodecenoyl-CoA + FADH2 (R03857, EC 1.3.8.7, 1.3.8.8, 1.3.99.-). Catalysed by acyl-CoA dehydrogenase: QA639_37565, QA639_40475, QA639_01155, QA639_02825, QA639_03090, QA639_07455, QA639_08590, QA639_09950, QA639_11775, QA639_15170, QA639_15205, QA639_17590, QA639_17860, QA639_18355, QA639_18700, QA639_20085, QA639_26375, QA639_08785; long-chain-acyl-CoA dehydrogenase: QA639_30585; acyl-CoA dehydrogenase: QA639_10985.
10. 2-trans-Dodecenoyl-CoA <=> (S)-3-Hydroxydodecanoyl-CoA. (S)-3-Hydroxydodecanoyl-CoA <=> 2-trans-Dodecenoyl-CoA + H2O (R04170, EC 4.2.1.17). Catalysed by enoyl-CoA hydratase: QA639_15750; 3-hydroxyacyl-CoA dehydrogenase / enoyl-CoA hydratase / 3-hydroxybutyryl-CoA epimerase: QA639_38940, QA639_10995.
11. (S)-3-Hydroxydodecanoyl-CoA <=> 3-Oxododecanoyl-CoA. (S)-3-Hydroxydodecanoyl-CoA + NAD+ <=> 3-Oxododecanoyl-CoA + NADH + H+ (R04741, EC 1.1.1.35). Catalysed by 3-hydroxyacyl-CoA dehydrogenase / enoyl-CoA hydratase / 3-hydroxybutyryl-CoA epimerase: QA639_38940, QA639_10995; 3-hydroxyacyl-CoA dehydrogenase: QA639_39300.
12. 3-Oxododecanoyl-CoA <=> Decanoyl-CoA + Acetyl-CoA. Reaction R04742. No gene is listed for this step.
13. Decanoyl-CoA => trans-Dec-2-enoyl-CoA. Decanoyl-CoA + FAD <=> trans-Dec-2-enoyl-CoA + FADH2 (R04754, EC 1.3.8.7, 1.3.8.8, 1.3.99.-). Catalysed by acyl-CoA dehydrogenase: QA639_37565, QA639_40475, QA639_01155, QA639_02825, QA639_03090, QA639_07455, QA639_08590, QA639_09950, QA639_11775, QA639_15170, QA639_15205, QA639_17590, QA639_17860, QA639_18355, QA639_18700, QA639_20085, QA639_26375, QA639_08785; long-chain-acyl-CoA dehydrogenase: QA639_30585; acyl-CoA dehydrogenase: QA639_10985.
14. trans-Dec-2-enoyl-CoA <=> (S)-Hydroxydecanoyl-CoA. (S)-Hydroxydecanoyl-CoA <=> trans-Dec-2-enoyl-CoA + H2O (R04744, EC 4.2.1.17). Catalysed by enoyl-CoA hydratase: QA639_15750; 3-hydroxyacyl-CoA dehydrogenase / enoyl-CoA hydratase / 3-hydroxybutyryl-CoA epimerase: QA639_38940, QA639_10995.
15. (S)-Hydroxydecanoyl-CoA <=> 3-Oxodecanoyl-CoA. (S)-Hydroxydecanoyl-CoA + NAD+ <=> 3-Oxodecanoyl-CoA + NADH + H+ (R04743, EC 1.1.1.35). Catalysed by 3-hydroxyacyl-CoA dehydrogenase: QA639_39300.
16. 3-Oxodecanoyl-CoA <=> Octanoyl-CoA + Acetyl-CoA. Reaction R03778. No gene is listed for this step.
17. Octanoyl-CoA => trans-Oct-2-enoyl-CoA. Octanoyl-CoA + FAD <=> trans-Oct-2-enoyl-CoA + FADH2 (R03777, EC 1.3.8.7, 1.3.8.8, 1.3.99.-). Catalysed by acyl-CoA dehydrogenase: QA639_37565, QA639_40475, QA639_01155, QA639_02825, QA639_03090, QA639_07455, QA639_08590, QA639_09950, QA639_11775, QA639_15170, QA639_15205, QA639_17590, QA639_17860, QA639_18355, QA639_18700, QA639_20085, QA639_26375, QA639_08785; long-chain-acyl-CoA dehydrogenase: QA639_30585; acyl-CoA dehydrogenase: QA639_10985.
18. trans-Oct-2-enoyl-CoA <=> (S)-3-Hydroxyoctanoyl-CoA. (S)-3-Hydroxyoctanoyl-CoA <=> trans-Oct-2-enoyl-CoA + H2O (R04746, EC 4.2.1.17). Catalysed by enoyl-CoA hydratase: QA639_15750; 3-hydroxyacyl-CoA dehydrogenase / enoyl-CoA hydratase / 3-hydroxybutyryl-CoA epimerase: QA639_38940, QA639_10995.
19. (S)-3-Hydroxyoctanoyl-CoA <=> 3-Oxooctanoyl-CoA. (S)-3-Hydroxyoctanoyl-CoA + NAD+ <=> 3-Oxooctanoyl-CoA + NADH + H+ (R04745, EC 1.1.1.35). Catalysed by 3-hydroxyacyl-CoA dehydrogenase / enoyl-CoA hydratase / 3-hydroxybutyryl-CoA epimerase: QA639_38940, QA639_10995; 3-hydroxyacyl-CoA dehydrogenase: QA639_39300.
20. 3-Oxooctanoyl-CoA <=> Hexanoyl-CoA + Acetyl-CoA. Reaction R04747. No gene is listed for this step.
21. Hexanoyl-CoA => trans-Hex-2-enoyl-CoA. Hexanoyl-CoA + FAD <=> trans-Hex-2-enoyl-CoA + FADH2 (R04751, EC 1.3.8.7, 1.3.8.8, 1.3.99.-). Catalysed by acyl-CoA dehydrogenase: QA639_37565, QA639_40475, QA639_01155, QA639_02825, QA639_03090, QA639_07455, QA639_08590, QA639_09950, QA639_11775, QA639_15170, QA639_15205, QA639_17590, QA639_17860, QA639_18355, QA639_18700, QA639_20085, QA639_26375, QA639_08785; long-chain-acyl-CoA dehydrogenase: QA639_30585; acyl-CoA dehydrogenase: QA639_10985.
22. trans-Hex-2-enoyl-CoA <=> (S)-Hydroxyhexanoyl-CoA. (S)-Hydroxyhexanoyl-CoA <=> trans-Hex-2-enoyl-CoA + H2O (R04749, EC 4.2.1.17). Catalysed by enoyl-CoA hydratase: QA639_15750; 3-hydroxyacyl-CoA dehydrogenase / enoyl-CoA hydratase / 3-hydroxybutyryl-CoA epimerase: QA639_38940, QA639_10995.
23. (S)-Hydroxyhexanoyl-CoA <=> 3-Oxohexanoyl-CoA. (S)-Hydroxyhexanoyl-CoA + NAD+ <=> 3-Oxohexanoyl-CoA + NADH + H+ (R04748, EC 1.1.1.35). Catalysed by 3-hydroxyacyl-CoA dehydrogenase / enoyl-CoA hydratase / 3-hydroxybutyryl-CoA epimerase: QA639_38940, QA639_10995; 3-hydroxyacyl-CoA dehydrogenase: QA639_39300.
24. 3-Oxohexanoyl-CoA <=> Butanoyl-CoA + Acetyl-CoA. Acetyl-CoA + Butanoyl-CoA <=> CoA + 3-Oxohexanoyl-CoA (R01177, EC 2.3.1.9). Catalysed by acetyl-CoA C-acetyltransferase: QA639_30600, QA639_36280, QA639_38945, QA639_39290, QA639_39605, QA639_41030, QA639_08235, QA639_10990, QA639_15145, QA639_18680, QA639_18775, QA639_25850.
25. Butanoyl-CoA => Crotonoyl-CoA. Butanoyl-CoA + FAD <=> FADH2 + Crotonoyl-CoA (R01175, EC 1.3.8.7, 1.3.99.-). Catalysed by acyl-CoA dehydrogenase: QA639_37565, QA639_40475, QA639_01155, QA639_02825, QA639_03090, QA639_07455, QA639_08590, QA639_09950, QA639_11775, QA639_15170, QA639_15205, QA639_17590, QA639_17860, QA639_18355, QA639_18700, QA639_20085, QA639_26375, QA639_08785; acyl-CoA dehydrogenase: QA639_10985.
26. Crotonoyl-CoA <=> (S)-3-Hydroxybutanoyl-CoA. (S)-3-Hydroxybutanoyl-CoA <=> Crotonoyl-CoA + H2O (R03026, EC 4.2.1.17). Catalysed by enoyl-CoA hydratase: QA639_15750; 3-hydroxyacyl-CoA dehydrogenase / enoyl-CoA hydratase / 3-hydroxybutyryl-CoA epimerase: QA639_38940, QA639_10995.
27. (S)-3-Hydroxybutanoyl-CoA <=> Acetoacetyl-CoA. (S)-3-Hydroxybutanoyl-CoA + NAD+ <=> Acetoacetyl-CoA + NADH + H+ (R01975, EC 1.1.1.35). Catalysed by 3-hydroxyacyl-CoA dehydrogenase / enoyl-CoA hydratase / 3-hydroxybutyryl-CoA epimerase: QA639_38940, QA639_10995; 3-hydroxyacyl-CoA dehydrogenase: QA639_39300.
28. Acetoacetyl-CoA <=> Acetyl-CoA. 2 Acetyl-CoA <=> CoA + Acetoacetyl-CoA (R00238, EC 2.3.1.9). Catalysed by acetyl-CoA C-acetyltransferase: QA639_30600, QA639_36280, QA639_38945, QA639_39290, QA639_39605, QA639_41030, QA639_08235, QA639_10990, QA639_15145, QA639_18680, QA639_18775, QA639_25850.

Further reactions:
  Hexadecanoic acid <=> Palmitoyl-CoA. ATP + Hexadecanoic acid + CoA <=> AMP + Palmitoyl-CoA + Diphosphate (R01280, EC 6.2.1.3). Catalysed by long-chain-fatty-acid---CoA ligase: QA639_29385, QA639_37485, QA639_38030, pimA (QA639_39295), QA639_39805, QA639_03120, QA639_03165, QA639_05245, QA639_11800, QA639_15235, QA639_17585, QA639_18325, QA639_18685, QA639_18980, QA639_08215.
  (S)-3-Hydroxybutanoyl-CoA <=> (R)-3-Hydroxybutanoyl-CoA (R03276, EC 5.1.2.3). Catalysed by 3-hydroxyacyl-CoA dehydrogenase / enoyl-CoA hydratase / 3-hydroxybutyryl-CoA epimerase: QA639_38940, QA639_10995.
  Acyl-carrier protein + Long-chain fatty acid <=> Long-chain acyl-[acyl-carrier protein]. ATP + Long-chain fatty acid + Acyl-carrier protein <=> AMP + Diphosphate + Long-chain acyl-[acyl-carrier protein] (R01406, EC 6.2.1.20). Catalysed by acyl-[acyl-carrier-protein]-phospholipid O-acyltransferase / long-chain-fatty-acid--[acyl-carrier-protein] ligase: QA639_40635.
  Glutaryl-CoA => Crotonoyl-CoA. Glutaryl-CoA + FAD <=> FADH2 + Crotonoyl-CoA + CO2 (R02487, EC 1.3.8.6). Catalysed by glutaryl-CoA dehydrogenase: QA639_12200.
  Primary alcohol <=> Aldehyde. Primary alcohol + NAD+ <=> Aldehyde + NADH + H+ (R00623, EC 1.1.1.1). Catalysed by alcohol dehydrogenase: QA639_01940, QA639_14480; S-(hydroxymethyl)glutathione dehydrogenase / alcohol dehydrogenase: QA639_30325, QA639_39640, QA639_16590; alcohol dehydrogenase, propanol-preferring: QA639_37240, QA639_19660.
  Aldehyde <=> Fatty acid. Aldehyde + NAD+ + H2O <=> Fatty acid + NADH + H+ (R00631, EC 1.2.1.3). Catalysed by aldehyde dehydrogenase (NAD+): QA639_06895, QA639_11660, QA639_12970, QA639_14560, QA639_14630.
  Fatty acid => omega-Hydroxy fatty acid. Fatty acid + Oxygen + 2 Reduced rubredoxin + 2 H+ <=> omega-Hydroxy fatty acid + 2 Oxidized rubredoxin + H2O (R01347, EC 1.14.15.3). Catalysed by alkane 1-monooxygenase: QA639_25735.
  Fatty acid => alpha-Hydroxy fatty acid. [Reduced NADPH---hemoprotein reductase] + Fatty acid + Oxygen <=> alpha-Hydroxy fatty acid + [Oxidized NADPH---hemoprotein reductase] + H2O (R04121, EC 1.14.14.1). Catalysed by cytochrome P450 / NADPH-cytochrome P450 reductase: QA639_14875.
  Oxidized rubredoxin => Reduced rubredoxin. 2 Reduced rubredoxin + NAD+ + H+ <=> 2 Oxidized rubredoxin + NADH (R02000, EC 1.18.1.3). Catalysed by 3-phenylpropionate/trans-cinnamate dioxygenase ferredoxin reductase component: QA639_41215, QA639_14680.
  Reduced rubredoxin + Alkane => Primary alcohol + Oxidized rubredoxin. Alkane + 2 Reduced rubredoxin + Oxygen + 2 H+ <=> 2 Oxidized rubredoxin + Primary alcohol + H2O (R02281, EC 1.14.15.3). Catalysed by alkane 1-monooxygenase: QA639_25735.

Modules complete in this genome:
  beta-Oxidation, acyl-CoA synthesis (M00086)
  beta-Oxidation (M00087)
